Organism: Phyllostachys edulis
Source: MapMan bin assignment (PLAZA 5.0)

Regulation (5):
PH02Gene17319, PH02Gene21058, PH02Gene29398, PH02Gene30019, PH02Gene36423

Transport (9):
PH02Gene30347, PH02Gene03046, PH02Gene43492, PH02Gene29661, PH02Gene37112, PH02Gene15314, PH02Gene07673, PH02Gene05717, PH02Gene41245

MapMan bin: Nutrient uptake > metal homeostasis > copper
Identifier: 25.4.3
Parent bin: Nutrient uptake > metal homeostasis
Child terms with annotated genes: Nutrient uptake > metal homeostasis > copper > regulation (5); Nutrient uptake > metal homeostasis > copper > uptake transport (9)
